Plant polysaccharide degradation in Lactobacillus rodentium DSM 24759
Subsystem of AGORA2 Lactobacillus rodentium DSM 24759, a genome-scale metabolic model of Lactobacillus rodentium DSM 24759, version 2.01. It holds 3 reactions.
Reactions are grouped by the subsystem they have in other AGORA2 strains.

1. a-galactosidase (melibiose) (GALS3), EC 3.2.1.22
   Water + Melibiose → D-Galactose + D-glucose  (cytoplasm)

2. Raffinose galactohydrolase (RAFGH), EC 3.2.1.22
   Water + Raffinose → D-Galactose + Sucrose  (cytoplasm)

3. sucrose hydrolyzing enzyme (SUCR), EC 3.2.1.26
   Water + Sucrose → D-Fructose + D-glucose  (cytoplasm)